One subsystem of AGORA2 uncultured Blautia sp ERR1022314, a genome-scale metabolic model of uncultured Blautia sp ERR1022314, version 2.01: 3 reactions and 8 genes.

reaction | equation | compartment | EC | gene rule | PMID
biotin-[acetyl-CoA-carboxylase] ligase, irreversible | Biotinyl-5-AMP + Diphosphate -> ATP + Biotin + H+ | cytosol | 6.2.1.11, 6.3.4.9, 6.3.4.10, 6.3.4.11, 6.3.4.15 | uncultured_Blautia_sp_ERR1022314.RAST.CDS.4415 or uncultured_Blautia_sp_ERR1022314.RAST.CDS.301 | -
Holocarboxylase Synthestase (Biotin Protein Ligase) | Apocarboxylase (Lys residue) + Biotinyl-5-AMP -> AMP + Holocarboxylase (biotin covalent bound to Lys residue of apoC) + H+ | cytosol | - | uncultured_Blautia_sp_ERR1022314.RAST.CDS.301 or uncultured_Blautia_sp_ERR1022314.RAST.CDS.4415 | -
biotin-carboxyl-carrier-protein:carbon-dioxide ligase (ADP-forming) | Holocarboxylase (biotin covalent bound to Lys residue of apoC) + ATP + Bicarbonate -> ADP + Carboxybiotin-carboxyl-carrier protein + H+ + phosphate | cytosol | - | (uncultured_Blautia_sp_ERR1022314.RAST.CDS.138 or uncultured_Blautia_sp_ERR1022314.RAST.CDS.4633 or uncultured_Blautia_sp_ERR1022314.RAST.CDS.3198) and (uncultured_Blautia_sp_ERR1022314.RAST.CDS.4632 or uncultured_Blautia_sp_ERR1022314.RAST.CDS.3196 or uncultured_Blautia_sp_ERR1022314.RAST.CDS.139) and uncultured_Blautia_sp_ERR1022314.RAST.CDS.4415 | -

Subsystem: Biotin metabolism